MapMan bin: Cell cycle organisation > cytokinesis > cell-plate formation > SNARE cell-plate vesicle fusion complex > Qb-SNARE component NPSN11
Species: Capsicum annuum
Database: MapMan bin assignment (PLAZA 5.0)
Identifier: 13.4.2.3.2
Parent bin: Cell cycle organisation > cytokinesis > cell-plate formation > SNARE cell-plate vesicle fusion complex

Genes assigned to this bin (1):
- CAN.G1445.12
